Phospholipid metabolism in Rhizobium chutanense

Class: Lipid metabolism. Proteins placed by automatic annotation (unreviewed entries).

Member: acyl phosphate:glycerol-3-phosphate acyltransferase (EC 2.3.1.275). Genes: plsY (CO666_13760, A0A2A6JBV1), plsY (CO666_05135, A0A2A6JFE3)
  an acyl phosphate + sn-glycerol 3-phosphate = a 1-acyl-sn-glycero-3-phosphate + phosphate [RHEA:34075]
Member: phosphate acyltransferase (EC 2.3.1.274). Genes: plsX (CO666_05660, A0A2A6JGJ8)
  a fatty acyl-[ACP] + phosphate = an acyl phosphate + holo-[ACP] [RHEA:42292]
